UDP-alpha-D-glucuronate biosynthesis in Thermofilum pendens Hrk 5

Class: Nucleotide-sugar biosynthesis. Proteins placed by automatic annotation (unreviewed entries).

Sub-pathway: UDP-alpha-D-glucuronate from UDP-alpha-D-glucose
Step 1 of 1: UDP-glucose 6-dehydrogenase (EC 1.1.1.22). Genes: Tpen_1719 (A1S0Y4)
  UDP-alpha-D-glucose + 2 NAD(+) + H2O = UDP-alpha-D-glucuronate + 2 NADH + 3 H(+) [RHEA:23596]
